Organism: Martinezella miluonensis. Proteins placed by automatic annotation (unreviewed entries).

Member: preQ1 synthase (EC 1.7.1.13). Genes: queF (GA0061102_103239, A0A1C3WKE9)
  7-aminomethyl-7-carbaguanine + 2 NADP(+) = 7-cyano-7-carbaguanine + 2 NADPH + 3 H(+) [RHEA:13409]
Member: tRNA-guanosine(34) preQ1 transglycosylase (EC 2.4.2.29). Genes: tgt (GA0061102_105017, A0A1C3X1A7)
  7-aminomethyl-7-carbaguanine + guanosine(34) in tRNA = 7-aminomethyl-7-carbaguanosine(34) in tRNA + guanine [RHEA:24104]
Member: S-adenosylmethionine:tRNA ribosyltransferase-isomerase (EC 2.4.99.17). Genes: queA (GA0061102_105016, A0A1C3X0K5)
  7-aminomethyl-7-carbaguanosine(34) in tRNA + S-adenosyl-L-methionine = epoxyqueuosine(34) in tRNA + adenine + L-methionine + 2 H(+) [RHEA:32155]
Member: epoxyqueuosine reductase (EC 1.17.99.6). Genes: queG (GA0061102_1001277, A0A1C3U0K9)
  epoxyqueuosine(34) in tRNA + AH2 = queuosine(34) in tRNA + A + H2O [RHEA:32159]

Pathway: tRNA-queuosine biosynthesis (trna modification) in Martinezella miluonensis.
